AGORA2 Corynebacterium glucuronolyticum ATCC 51866, a genome-scale metabolic model of Corynebacterium glucuronolyticum ATCC 51866: subsystems with one or two reactions

Toluene degradation
1. (3S)-3-Hydroxyacyl-CoA:NAD+ oxidoreductase
   (Hydroxymethylphenyl)succinyl-CoA + Nicotinamide adenine dinucleotide <-> Benzoylsuccinyl-CoA + proton + Nicotinamide adenine dinucleotide - reduced  (cytosol)
   Genes: WP_005395171.1 or HMPREF0293_RS08325
2. 4-Carboxymethyl-4-methylbut-2-en-1,4-olide methylmutase
   4-Methylmuconolactone <-> 3-Methylmuconolactone  (cytosol)
   Genes: WP_005390347.1

Carbon fixation pathways in prokaryotes
1. 3-Hydroxypropionyl-CoA hydro-lyase
   3-hydroxypropanoyl-CoA(4-) <-> Water + acryloyl-CoA(4-)  (cytosol)
   Genes: WP_005395755.1 or HMPREF0293_RS10225
2. 3-Hydroxypropionyl-CoA Synthatase
   3-hydroxypropanoyl-CoA(4-) + ADP + hydrogenphosphate <-> 3-hydroxypropionate + ATP + Coenzyme A  (cytosol)
   Genes: WP_005395828.1 or HMPREF0293_RS10565

Plant polysaccharide degradation
1. UDP-apiose:apigenin 7-O-beta-D-glucoside 2-O-beta-D-apiofuranosyltransferase
   Apigenin 7-O-beta-D-glucoside + UDP-apiose <-> Apigenin 7-O-[beta-D-apiosyl-(1->2)-beta-D-glucoside] + proton + UDP  (cytosol)
   Genes: HMPREF0293_RS00055
2. raffinose hydrolyzing enzyme, EC 3.2.1.26
   Water + Raffinose -> D-Fructose + Melibiose  (cytosol)
   Genes: HMPREF0293_RS00755 or HMPREF0293_RS00950 or HMPREF0293_RS01840

Tropane, piperidine and pyridine alkaloid biosynthesis
1. acetyl-CoA:tropine O-acetyltransferase
   Acetyl-CoA + Tropine <-> 3-Acetyltropine + Coenzyme A  (cytosol)
   Genes: WP_005388829.1
2. acyl-CoA:tropine O-acyltransferase
   Acyl coenzyme A + Tropine <-> Coenzyme A + proton + Tropine ester  (cytosol)
   Genes: WP_005388829.1

Atrazine degradation
1. biuret amidohydrolase
   Biuret + Water <-> Allophanate + Ammonium  (cytosol)
   Genes: WP_005389936.1 or WP_034988756.1 or HMPREF0293_RS04295 or HMPREF0293_RS02600
2. Biuret amidohydrolase
   Biuret + Water + proton <-> Carbon dioxide + Ammonium + Urea  (cytosol)
   Genes: WP_005389936.1 or WP_034988756.1 or HMPREF0293_RS04295 or HMPREF0293_RS02600

C5-branched dibasic acid metabolism
1. (3S)-citryl-CoA oxaloacetate-lyase (acetyl-CoA-forming)
   (3S)-Citryl-CoA <-> Acetyl-CoA + proton + Oxaloacetate  (cytosol)
   Genes: HMPREF0293_RS05940 or HMPREF0293_RS03265

Oxidative phosphorylation
1. Cytochrome Cbb3 oxidase (Ubiquinol), EC 1.10.3.10
   4 proton [cytosol] + 0.5 O2 [cytosol] + Ubiquinol-8 [cytosol] -> Water [cytosol] + 4 proton [extracellular space] + Ubiquinone-8 [cytosol]
   Genes: 548478.3.1065_6.peg or 548478.3.1875_5.peg or 548478.3.1876_8.peg or 548478.3.1878_7.peg
2. Inorganic Diphosphatase, EC 3.6.1.1
   Water + Diphosphate -> proton + 2 hydrogenphosphate  (cytosol)
   Genes: WP_005393598.1 or HMPREF0293_RS02700

Steroid metabolism
1. 3alpha,7alpha,24-trihydroxy-5beta-cholestanoyl-CoA oxidoreductase (NAD)
   25(S)-trihydroxycoprostanoyl-CoA + Nicotinamide adenine dinucleotide <-> 3a,7a-Dihydroxy-5b-24-oxocholestanoyl-CoA + proton + Nicotinamide adenine dinucleotide - reduced  (cytosol)
   Genes: WP_005395171.1 or HMPREF0293_RS08325
2. 20Alpha-Hydroxycholesterol, Hydrogen-Donor:Oxygen Oxidoreductase (17-Alpha-Hydroxylating), EC 1.14.99.9
   20-hydroxycholesterol + proton + Nicotinamide adenine dinucleotide phosphate - reduced + O2 -> 17Alpha,20Alpha-Dihydroxycholesterol + Water + Nicotinamide adenine dinucleotide phosphate  (cytosol)
   Genes: WP_005392919.1

Nicotine degradation
1. 2,3-Dimethylmalate pyruvate-lyase
   2,3-Dimethylmalate <-> Propionate + Pyruvate  (cytosol)
   Genes: WP_005394783.1

Ascorbate and aldarate metabolism
1. galactarate dehydratase, EC 4.2.1.42
   D-Galactarate -> 5-Dehydro-4-deoxy-D-glucarate + Water  (cytosol)
   Genes: HMPREF0293_RS06755 or WP_005390635.1
2. L-Gulono-1,4-lactone lactonohydrolase
   L-gulono-1,4-lactone + Water <-> L-gulonate + proton  (cytosol)
   Genes: WP_005391975.1 or WP_005391289.1

tRNA Charging
1. glutamyl-tRNA reductase, EC 1.2.1.70
   L-Glutamyl-tRNA(Glu) + proton + Nicotinamide adenine dinucleotide phosphate - reduced -> L-Glutamate 1-semialdehyde + Nicotinamide adenine dinucleotide phosphate + tRNA (Glu)  (cytosol)
   Genes: WP_034989232.1 or HMPREF0293_RS06655
2. Glutamyl-tRNA synthetase, EC 6.1.1.17
   ATP + L-glutamate + tRNA (Glu) -> AMP + L-Glutamyl-tRNA(Glu) + Diphosphate  (cytosol)
   Genes: HMPREF0293_RS11730

Geraniol degradation
1. geranial:NAD+ oxidoreductase
   Water + Nicotinamide adenine dinucleotide + trans-Citral <-> Geranic acid + 2 proton + Nicotinamide adenine dinucleotide - reduced  (cytosol)
   Genes: HMPREF0293_RS12220 or WP_005396259.1
2. 3-hydroxy-5-methylhex-4-enoyl-CoA:NAD+ oxidoreductase
   3-Hydroxy-5-methylhex-4-enoyl-CoA + Nicotinamide adenine dinucleotide <-> 5-Methyl-3-oxo-4-hexenoyl-CoA + proton + Nicotinamide adenine dinucleotide - reduced  (cytosol)
   Genes: WP_005395171.1 or HMPREF0293_RS08325

Tetrahydrobiopterin metabolism
1. GTP Cyclohydrolase I, EC 3.5.4.16
   GTP + Water -> 7,8-dihydroneopterin 3-triphosphate(4-) + Formate + proton  (cytosol)
   Genes: 548478.3.544_1.peg
2. 6-Pyruvoyltetrahydropterin Synthase, EC 4.2.3.12
   7,8-dihydroneopterin 3-triphosphate(4-) -> 6-pyruvoyl-5,6,7,8-tetrahydropterin + triphosphate(5-)  (cytosol)
   Genes: WP_005394796.1

Glycosphingolipid metabolism
1. Beta-Galactosidase, EC 3.2.1.23
   gibberellin A1(1-) + Water -> GA2 + D-Galactose  (cytosol)
   Genes: HMPREF0293_RS06945

Histone phosphorylation
1. [Protein]-L-serine epimerase
   Protein serine <-> [Protein]-D-serine  (cytosol)
   Genes: HMPREF0293_RS05360 or WP_005388980.1
2. ATP:protein-L-histidine N(pi)-phosphotransferase
   ATP + Protein histidine -> ADP + proton + Protein N-pros-phosphohistidine  (cytosol)
   Genes: HMPREF0293_RS02475 or WP_005393532.1

Limonene and pinene degradation
1. cis-2-Methyl-5-isopropylhexa-2,5-dienal dehydrogenase
   cis-2-Methyl-5-isopropylhexa-2,5-dienal + Water + Nicotinamide adenine dinucleotide <-> cis-2-Methyl-5-isopropylhexa-2,5-dienoic acid + 2 proton + Nicotinamide adenine dinucleotide - reduced  (cytosol)
   Genes: WP_005396259.1 or HMPREF0293_RS12220
2. trans-2-Methyl-5-isopropylhexa-2,5-dienal dehydrogenase
   Water + Nicotinamide adenine dinucleotide + trans-2-Methyl-5-isopropylhexa-2,5-dienal <-> 2 proton + Nicotinamide adenine dinucleotide - reduced + trans-2-Methyl-5-isopropylhexa-2,5-dienoic acid  (cytosol)
   Genes: WP_005396259.1 or HMPREF0293_RS12220

Primary amine metabolism
1. N-Methyl-2-oxoglutaramate methylamidohydrolase
   Water + N-Methyl-2-oxoglutaramate <-> 2-Oxoglutarate + methylammonium  (cytosol)
   Genes: WP_005394563.1 or WP_005390248.1

O-glycan degradation
1. Sialidase, Cytosol (Neu2)
   GT1b + Water -> N-acetylneuraminate + GD1b  (cytosol)
   Genes: WP_005394700.1 or HMPREF0293_RS01615

Oxalate metabolism
1. Oxalate:CoA ligase (AMP-forming), EC 6.2.1.8
   ATP + Coenzyme A + proton + oxalate(2-) <-> AMP + oxalyl-CoA + Diphosphate  (cytosol)
   Genes: HMPREF0293_RS09020

Cyanoamino acid metabolism
1. (Z)-phenylacetaldehyde-oxime hydro-lyase
   (Z)-Phenylacetaldehyde oxime <-> Benzyl cyanide + Water  (cytosol)
   Genes: WP_005394914.1 or HMPREF0293_RS07385

Lipoate metabolism
1. RE1944, EC 2.3.1.65
   ATP + Lipoate <-> lipoyl-AMP(1-) + Diphosphate  (cytosol)
   Genes: HMPREF0293_RS05985

Carbon fixation in photosynthetic organisms
1. Sedoheptulose 1,7-bisphosphate 1-phosphohydrolase
   Water + Sedoheptulose 1,7-bisphosphate -> hydrogenphosphate + Sedoheptulose 7-phosphate  (cytosol)
   Genes: WP_005395159.1

Isoquinoline alkaloid biosynthesis
1. S-Adenosyl-L-methionine:unsaturated-phospholipid methyltransferase
   S-Adenosyl-L-methionine + Phospholipid olefinic fatty acid <-> S-Adenosyl-L-homocysteine + proton + Phospholipid methylene fatty acid  (cytosol)
   Genes: HMPREF0293_RS06845
2. S-adenosyl-L-methionine:myricetin O-methyltransferase
   S-Adenosyl-L-methionine + Myricetin <-> S-Adenosyl-L-homocysteine + proton + 3-O-Methylmyricetin  (cytosol)
   Genes: WP_005391707.1

Selenoamino acid metabolism
1. Selenophosphate Synthase, EC 2.7.9.3
   ATP + Water + Selenide -> AMP + hydrogenphosphate + Selenophosphate  (cytosol)
   Genes: WP_005395020.1
2. selenocysteine synthase, EC 2.9.1.1
   Selenophosphate + L-Seryl-tRNA(Sec) -> proton + hydrogenphosphate + L-Selenocysteinyl-tRNA(Sec)  (cytosol)
   Genes: WP_005395384.1

Taurine and hypotaurine metabolism
1. L-arginine:taurine amidinotransferase
   L-arginine + Taurine <-> Ornithine + Taurocyamine  (cytosol)
   Genes: WP_005394030.1 or HMPREF0293_RS04180

CoA catabolism
1. ATP:Pantothenate 4-Phosphotransferase, EC 2.7.1.33
   N-[(R)-pantothenoyl]-L-cysteinate + ATP <-> N-((R)-4-Phosphopantothenoyl)-L-cysteine + ADP + proton  (cytosol)
   Genes: HMPREF0293_RS10710